Nitrate reduction (assimilation) in Aurantimonas manganoxydans SI85-9A1

Class: Nitrogen metabolism. Proteins placed by automatic annotation (unreviewed entries).

Other members. Genes: SI859A1_00320 (Q1YHB7)
